Clusters of the STRING functional association network
Organism: Caenorhabditis elegans

Mixed, incl. Nucleocytoplasmic carrier activity, and Exportin-T: ran-3, ran-2, C35A5.8, xpo-3, imb-3, F14H12.3, F23F1.5, ima-2, imb-1, ima-3, F53B2.5, npp-9, ran-1, ran-5, T16G12.6, Y40C5A.3, xpo-2, xpo-1
Mixed, incl. Nucleocytoplasmic carrier activity, and Exportin-T: ran-3, ran-2, xpo-3, F14H12.3, F23F1.5, ima-2, imb-1, ima-3, npp-9, ran-1, T16G12.6, xpo-2, xpo-1
Mixed, incl. Ran binding domain, and Importin subunit alpha: ran-3, ran-2, ima-3, npp-9, ran-1, xpo-1
Mixed, incl. Integrase zinc-binding domain, and Exportin 1-like protein: C03D6.1, C27F2.7, tsr-1, K04G7.1, ekl-7
Mixed, incl. Processing of Intronless Pre-mRNAs, and Domain present in proteins, which are involved in regulation of nuclear pre-mRNA: cids-1, swd-2.2, cfim-2, cpsf-2, cpsf-4, F14E5.8, symk-1, cpf-1, suf-1, fipp-1, cids-2, rbpl-1, mrt-1, cfim-1, dom-3, clu-1, cpf-2, clpf-1, chl-1, imb-2, pfs-2, rbm-3.1, rbm-3.2, msi-1, pcf-11, drr-2, ssup-72, T13C2.7, T26A8.4, sydn-1, Y47G6A.26, Y47G6A.32, sut-2, cpsf-3, Y67H2A.10, sqd-1, cpsf-1, ZK1128.3
Processing of Intronless Pre-mRNAs, and PWI domain: swd-2.2, cfim-2, cpsf-2, cpsf-4, symk-1, cpf-1, suf-1, fipp-1, rbpl-1, mrt-1, cfim-1, clu-1, cpf-2, clpf-1, chl-1, imb-2, pfs-2, rbm-3.1, rbm-3.2, msi-1, pcf-11, drr-2, ssup-72, T13C2.7, T26A8.4, Y47G6A.26, Y47G6A.32, sut-2, cpsf-3, Y67H2A.10, sqd-1, cpsf-1, ZK1128.3
mRNA cleavage factor complex, and Processing of Intronless Pre-mRNAs: swd-2.2, cfim-2, cpsf-2, cpsf-4, symk-1, cpf-1, suf-1, fipp-1, rbpl-1, mrt-1, cfim-1, cpf-2, clpf-1, chl-1, pfs-2, rbm-3.1, rbm-3.2, pcf-11, ssup-72, T13C2.7, T26A8.4, cpsf-3, Y67H2A.10, cpsf-1, ZK1128.3
mRNA cleavage factor complex, and Zinc knuckle CX2CX3GHX4C: swd-2.2, cfim-2, cpsf-2, cpsf-4, symk-1, cpf-1, suf-1, fipp-1, rbpl-1, cfim-1, cpf-2, clpf-1, pfs-2, rbm-3.1, rbm-3.2, pcf-11, ssup-72, T26A8.4, cpsf-3, cpsf-1
mRNA cleavage factor complex, and Zinc knuckle CX2CX3GHX4C: swd-2.2, cpsf-2, cpsf-4, symk-1, cpf-1, suf-1, fipp-1, rbpl-1, cpf-2, clpf-1, pfs-2, pcf-11, ssup-72, cpsf-3, cpsf-1
mRNA cleavage and polyadenylation specificity factor complex, and Zinc knuckle CX2CX3GHX4C: swd-2.2, cpsf-2, cpsf-4, symk-1, fipp-1, rbpl-1, pfs-2, ssup-72, cpsf-3, cpsf-1
Zn-dependent metallo-hydrolase RNA specificity domain, and CPSF A subunit region: cpsf-2, cpsf-4, symk-1, cpsf-3, cpsf-1
mRNA cleavage factor complex, and Polynucleotide kinase activity: cpf-1, suf-1, cpf-2, clpf-1, pcf-11
Mixed, incl. PWI domain, and HEAT-like repeat: clu-1, imb-2, msi-1, drr-2, sut-2, sqd-1
Domain present in proteins, which are involved in regulation of nuclear pre-mRNA, and RAI1-like: cids-1, F14E5.8, cids-2, dom-3, sydn-1
Integrator complex, and RNA polymerase II transcribes snRNA genes: inst-1, C06G3.8, D1043.1, dic-1, F08H9.3, F10B5.8, F19F10.12, F32H5.4, F38B6.6, srh-223, F53H1.4, H27M09.5, R02D3.4, str-176, phf-30, ztf-18, W04A4.5, W04G5.8, Y48G10A.4, Y51A2D.18, Y51A2D.7, Y75B8A.23, Y92H12A.4, ZC376.6
Integrator complex, and Zn-dependent metallo-hydrolase RNA specificity domain: inst-1, C06G3.8, D1043.1, dic-1, F10B5.8, F19F10.12, srh-223, F53H1.4, R02D3.4, phf-30, ztf-18, W04A4.5, Y48G10A.4, Y51A2D.18, Y51A2D.7, Y92H12A.4, ZC376.6
Integrator complex: inst-1, D1043.1, dic-1, F10B5.8, F19F10.12, R02D3.4, phf-30, W04A4.5, Y48G10A.4, Y51A2D.7, Y92H12A.4, ZC376.6
Integrator complex, and Zn-dependent metallo-hydrolase RNA specificity domain: inst-1, D1043.1, F10B5.8, F19F10.12, W04A4.5, Y92H12A.4, ZC376.6
tRNA-splicing ligase complex: tag-322, arch-1, E02H1.5, rtcb-1, Y55F3BR.1
N-terminal protein acetyltransferase complex, and peptide-serine-N-acetyltransferase activity: natc-2, C56G2.15, F13G3.10, F40F4.7, F54E7.9, daf-31, cra-1, natc-1, Y11D7A.10, Y38A10A.7, Y48G1C.9, hpo-29, Y54G2A.26, tyr-6, natb-1
N-terminal protein acetyltransferase complex: natc-2, F13G3.10, F40F4.7, F54E7.9, daf-31, cra-1, natc-1, Y48G1C.9, hpo-29, natb-1
NatA complex: F13G3.10, F40F4.7, F54E7.9, daf-31, hpo-29
Mixed, incl. Possible catecholamine-binding domain present in a variety of eukaryotic proteins., and RNA recognition motif domain, eukaryote: tiar-3, R05A10.2, Y116A8C.3, Y37E3.19, Y73F4A.1, srh-199
Mixed, incl. DZF domain, and Zinc-finger of a C2HC-type: egl-5, rop-1, sop-2, D2005.1, R11H6.5, T03G11.3, larp-5, Y60A9.3, Y82E9BR.19, Y95B8A.8, sor-1
Mixed, incl. Zinc-finger of a C2HC-type, and Double-stranded RNA adenosine deaminase activity: D2005.1, T03G11.3, larp-5, Y60A9.3, Y82E9BR.19
Mixed, incl. Selenocysteine synthesis, and Rdx family: tag-321, efsc-1, secs-1, F13G3.3, F13G3.6, selt-1.2, F53A3.7, tag-51, K02F3.12, scbp-2, T07F10.3, sars-2, seld-1, pstk-1, pign-1, ZK154.1, ZK154.4
Mixed, incl. Translational readthrough, and Mannose-ethanolamine phosphotransferase activity: F53A3.7, scbp-2, pign-1, ZK154.1, ZK154.4
Selenocysteine synthesis, and Serine-tRNA ligase, type1: efsc-1, secs-1, T07F10.3, sars-2, seld-1, pstk-1
Mixed, incl. DnaJ domain, conserved site, and Regulation of cell-cell adhesion: str-82, hpo-9, dpf-2, srgp-1, hmg-6, sao-1, dnj-17, fbxa-10, dnj-22, dnj-23, W03C9.5, Y54G11A.3
DnaJ domain, conserved site, and G protein-coupled olfactory receptor activity: str-82, dnj-17, dnj-22, dnj-23, W03C9.5
Endoribonuclease complex, and tRNA methyltransferase TRM10-type domain: sra-32, C05D11.9, C06E1.9, C15C6.4, C37A5.7, C56G2.3, ard-1, F39G3.3, F46F11.10, tsen-54, H35B03.2, tsen-34, T05C1.3, T07A9.12, tsen-2, Y62E10A.24, Y66A7A.2, coa-6, ZK632.14
Mixed, incl. Ribonuclease MRP complex, and Box C/D RNA processing: sra-32, C05D11.9, C06E1.9, C15C6.4, F39G3.3, H35B03.2, T05C1.3, T07A9.12, Y62E10A.24, Y66A7A.2, ZK632.14
Ribonuclease P complex: C05D11.9, C15C6.4, H35B03.2, Y62E10A.24, Y66A7A.2
tRNA methyltransferase TRM10-type domain, and Estrogen metabolic process: C37A5.7, C56G2.3, ard-1, F46F11.10, coa-6
Mixed, incl. Steroid hormone binding, and Glycosyl transferase, family 31: F14B6.6, F49H6.8, H28G03.1, chil-18, nhr-69
Mixed, incl. Protein ufmylation, and Synaptotagmin-like mitochondrial-lipid-binding domain: C05D2.10, ufl-1, ufc-1, C53B4.4, str-112, F11C1.5, tag-353, odr-8, rer-1, F55C12.5, F56G4.4, let-607, calu-1, uba-5, T12D8.5, tag-232, W03F8.3, cdkr-3, Y19D10A.5, Y54G2A.18, Y56A3A.2, ufbp-1, ufm-1
Mixed, incl. Synaptotagmin-like mitochondrial-lipid-binding domain, and Regulation of response to endoplasmic reticulum stress: C05D2.10, C53B4.4, tag-353, rer-1, F55C12.5, let-607, calu-1, T12D8.5, tag-232, Y19D10A.5, Y54G2A.18, Y56A3A.2
Mixed, incl. ER stress-unfolded protein response (UPRer), and Regulation of IRE1-mediated unfolded protein response: tag-353, rer-1, let-607, calu-1, Y56A3A.2
Synaptotagmin-like mitochondrial-lipid-binding domain, and Protein localization to endoplasmic reticulum exit site: C05D2.10, C53B4.4, F55C12.5, tag-232, Y54G2A.18
Protein ufmylation, and Response to ethanol: ufl-1, ufc-1, odr-8, uba-5, cdkr-3, ufbp-1, ufm-1
